Organism: Macaca mulatta

Ligands in cell-cell communication lists:
LRRC4C: listed by ConnectomeDB2025; inferred from the human pair; PMID 14595443, 23986473, 25411505

Receptor: NTNG1